Membrane Lipid Metabolism in Agrobacterium albertimagni AOL15
Subsystem of EMBL GEMs Agrobacterium albertimagni AOL15, a genome-scale metabolic model of Agrobacterium albertimagni AOL15. It holds 56 reactions and 29 genes.
The model file names no subsystems; reactions are grouped by the subsystem or pathway that their identifiers have in BiGG, VMH, KEGG or MetaCyc, so a group may be only a fragment of its pathway.

1. Acyl-CoA dehydrogenase (butanoyl-CoA) (ACOAD1f), EC 1.3.99.3
   Butanoyl-CoA + FAD ⇌ Crotonoyl-CoA + FADH2  (cytosol)
   Genes: WP_006724920.1 or WP_006726702.1 or WP_006727610.1 or WP_006727929.1

2. 3-hydroxyacyl-CoA dehydratase (3-hydroxybutanoyl-CoA) (ECOAH1), EC 4.2.1.55
   (S)-3-Hydroxybutanoyl-CoA ⇌ Crotonoyl-CoA + H2O  (cytosol)
   Genes: WP_006724981.1 or WP_052018256.1

3. Acyl-CoA dehydrogenase (hexanoyl-CoA) (ACOAD2f), EC 1.3.99.3
   FAD + Hexanoyl-CoA (n-C6:0CoA) ⇌ FADH2 + Trans-Hex-2-enoyl-CoA  (cytosol)
   Genes: WP_006724920.1 or WP_006726702.1 or WP_006727610.1 or WP_006727929.1

4. 3-hydroxyacyl-CoA dehydratase (3-hydroxyhexanoyl-CoA) (ECOAH2), EC 4.2.1.74
   (S)-3-Hydroxyhexanoyl-CoA ⇌ H2O + Trans-Hex-2-enoyl-CoA  (cytosol)
   Genes: WP_006724981.1 or WP_052018256.1

5. Acyl-CoA dehydrogenase (octanoyl-CoA) (ACOAD3f), EC 1.3.99.3
   FAD + Octanoyl-CoA (n-C8:0CoA) ⇌ FADH2 + Trans-Oct-2-enoyl-CoA  (cytosol)
   Genes: WP_006726702.1 or WP_006727610.1 or WP_006727929.1

6. 3-hydroxyacyl-CoA dehydratase (3-hydroxyoctanoyl-CoA) (ECOAH3), EC 4.2.1.74
   (S)-3-Hydroxyoctanoyl-CoA ⇌ H2O + Trans-Oct-2-enoyl-CoA  (cytosol)
   Genes: WP_006724981.1 or WP_052018256.1

7. Acyl-CoA dehydrogenase (dodecanoyl-CoA) (ACOAD5f), EC 1.3.99.3
   Dodecanoyl-CoA (n-C12:0CoA) + FAD → Trans-Dodec-2-enoyl-CoA + FADH2  (cytosol)
   Genes: WP_006726702.1 or WP_006727610.1 or WP_006727929.1

8. 3-hydroxyacyl-CoA dehydratase (3-hydroxydodecanoyl-CoA) (ECOAH5), EC 4.2.1.74
   (S)-3-Hydroxydodecanoyl-CoA ⇌ Trans-Dodec-2-enoyl-CoA + H2O  (cytosol)
   Genes: WP_006724981.1 or WP_052018256.1

9. Acyl-CoA dehydrogenase (tetradecanoyl-CoA) (ACOAD6f), EC 1.3.99.3
   FAD + Tetradecanoyl-CoA (n-C14:0CoA) ⇌ FADH2 + Trans-Tetradec-2-enoyl-CoA  (cytosol)
   Genes: WP_006726702.1 or WP_006727610.1 or WP_006727929.1

10. 3-cis-2-trans-enoyl-CoA isomerase (CTECOAI6), EC 5.3.3.8
   Tetradecenoyl-CoA (n-C14:1CoA) ⇌ Trans-Tetradec-2-enoyl-CoA  (cytosol)
   Genes: WP_006724009.1 or WP_052018256.1

11. 3-hydroxyacyl-CoA dehydratase (3-hydroxytetradecanoyl-CoA) (ECOAH6), EC 4.2.1.74
   (S)-3-Hydroxytetradecanoyl-CoA ⇌ H2O + Trans-Tetradec-2-enoyl-CoA  (cytosol)
   Genes: WP_006724981.1 or WP_052018256.1

12. Acyl-CoA dehydrogenase (octadecanoyl-CoA) (ACOAD8f)
   FAD + Stearoyl-CoA (n-C18:0CoA) ⇌ FADH2 + Trans-Octadec-2-enoyl-CoA  (cytosol)
   Genes: WP_006726702.1 or WP_006727610.1 or WP_006727929.1

13. 3-cis-2-trans-enoyl-CoA isomerase (CTECOAI8), EC 5.3.3.8
   Octadecenoyl-CoA (n-C18:1CoA) ⇌ Trans-Octadec-2-enoyl-CoA  (cytosol)
   Genes: WP_006724009.1 or WP_052018256.1

14. 3-hydroxyacyl-CoA dehydratase (3-hydroxyoctadecanoyl-CoA) (ECOAH8), EC 4.2.1.134
   (S)-3-Hydroxyoctadecanoyl-CoA ⇌ H2O + Trans-Octadec-2-enoyl-CoA  (cytosol)
   Genes: WP_052018256.1

15. 3-cis-2-trans-enoyl-CoA isomerase (CTECOAI7), EC 5.3.3.8
   Hexadecenoyl-CoA (n-C16:1CoA) ⇌ Trans-Hexadec-2-enoyl-CoA  (cytosol)
   Genes: WP_006724009.1 or WP_052018256.1

16. Acyl-CoA dehydrogenase (hexadecanoyl-CoA) (ACOAD7f), EC 1.3.99.3
   FAD + Palmitoyl-CoA (n-C16:0CoA) ⇌ FADH2 + Trans-Hexadec-2-enoyl-CoA  (cytosol)
   Genes: WP_006726702.1 or WP_006727610.1 or WP_006727929.1

17. 3-hydroxyacyl-CoA dehydratase (3-hydroxyhexadecanoyl-CoA) (ECOAH7), EC 4.2.1.74
   (S)-3-Hydroxyhexadecanoyl-CoA ⇌ H2O + Trans-Hexadec-2-enoyl-CoA  (cytosol)
   Genes: WP_006724981.1 or WP_052018256.1

18. Acetyl-CoA C-acetyltransferase (ACACT1r), EC 2.3.1.9
   2 Acetyl-CoA ⇌ Acetoacetyl-CoA + CoA  (cytosol)
   Genes: WP_006724405.1 or WP_006724745.1 or WP_006727928.1

19. 3-hydroxyacyl-CoA dehydrogenase (acetoacetyl-CoA) (HACD1), EC 1.1.1.35
   Acetoacetyl-CoA + H+ + NADH ⇌ (S)-3-Hydroxybutanoyl-CoA + NAD+  (cytosol)
   Genes: WP_006724563.1

20. 3-hydroxyacyl-CoA dehydrogenase (acetoacetyl-CoA) (HACD1i), EC 1.1.1.35
   (S)-3-Hydroxybutanoyl-CoA + NAD+ → Acetoacetyl-CoA + H+ + NADH  (cytosol)
   Genes: WP_006724009.1 or WP_006724922.1

21. 3-ketoacyl-CoA thiolase (KAT1), EC 2.3.1.9
   Acetoacetyl-CoA + CoA → 2 Acetyl-CoA  (cytosol)
   Genes: WP_006724921.1

22. Acetyl-CoA C-acyltransferase (butanoyl-CoA) (r) (ACACT2r), EC 2.3.1.9
   Acetyl-CoA + Butanoyl-CoA ⇌ 3-Oxohexanoyl-CoA + CoA  (cytosol)
   Genes: WP_006727928.1

23. 3-hydroxyacyl-CoA dehydrogenase (3-oxohexanoyl-CoA) (HACD2), EC 1.1.1.35
   3-Oxohexanoyl-CoA + H+ + NADH ⇌ (S)-3-Hydroxyhexanoyl-CoA + NAD+  (cytosol)
   Genes: WP_006724563.1

24. 3-hydroxyacyl-CoA dehydrogenase (3-oxohexanoyl-CoA) (HACD2i), EC 1.1.1.35
   (S)-3-Hydroxyhexanoyl-CoA + NAD+ → 3-Oxohexanoyl-CoA + H+ + NADH  (cytosol)
   Genes: WP_006724009.1 or WP_006724922.1

25. Acetyl-CoA C-acyltransferase (hexanoyl-CoA) (r) (ACACT3r), EC 2.3.1.9
   Acetyl-CoA + Hexanoyl-CoA (n-C6:0CoA) ⇌ 3-Oxooctanoyl-CoA + CoA  (cytosol)
   Genes: WP_006727928.1

26. 3-hydroxyacyl-CoA dehydrogenase (3-oxooctanoyl-CoA) (HACD3), EC 1.1.1.35
   3-Oxooctanoyl-CoA + H+ + NADH ⇌ (S)-3-Hydroxyoctanoyl-CoA + NAD+  (cytosol)
   Genes: WP_006724563.1

27. 3-hydroxyacyl-CoA dehydrogenase (3-oxooctanoyl-CoA) (HACD3i), EC 1.1.1.35
   (S)-3-Hydroxyoctanoyl-CoA + NAD+ → 3-Oxooctanoyl-CoA + H+ + NADH  (cytosol)
   Genes: WP_006724009.1 or WP_006724922.1

28. Acetyl-CoA C-acyltransferase (octanoyl-CoA) (r) (ACACT4r), EC 2.3.1.9
   Acetyl-CoA + Octanoyl-CoA (n-C8:0CoA) ⇌ 3-Oxodecanoyl-CoA + CoA  (cytosol)
   Genes: WP_006727928.1

29. 3-hydroxyacyl-CoA dehydrogenase (3-oxodecanoyl-CoA) (HACD4), EC 1.1.1.35
   3-Oxodecanoyl-CoA + H+ + NADH ⇌ (S)-3-Hydroxydecanoyl-CoA + NAD+  (cytosol)
   Genes: WP_006724563.1

30. 3-hydroxyacyl-CoA dehydratase (3-hydroxydecanoyl-CoA) (ECOAH4), EC 4.2.1.74
   (S)-3-Hydroxydecanoyl-CoA ⇌ Trans-Dec-2-enoyl-CoA + H2O  (cytosol)
   Genes: WP_006724981.1 or WP_052018256.1

31. Acyl-CoA dehydrogenase (decanoyl-CoA) (ACOAD4f), EC 1.3.99.3
   Decanoyl-CoA (n-C10:0CoA) + FAD ⇌ Trans-Dec-2-enoyl-CoA + FADH2  (cytosol)
   Genes: WP_006726702.1 or WP_006727610.1 or WP_006727929.1

32. 3-hydroxyacyl-CoA dehydrogenase (3-oxodecanoyl-CoA) (HACD4i), EC 1.1.1.35
   (S)-3-Hydroxydecanoyl-CoA + NAD+ → 3-Oxodecanoyl-CoA + H+ + NADH  (cytosol)
   Genes: WP_006724009.1 or WP_006724922.1

33. Acetyl-CoA C-acyltransferase (dodecanoyl-CoA) (r) (ACACT6r), EC 2.3.1.9
   Acetyl-CoA + Dodecanoyl-CoA (n-C12:0CoA) ⇌ 3-Oxotetradecanoyl-CoA + CoA  (cytosol)
   Genes: WP_006727928.1

34. 3-hydroxyacyl-CoA dehydrogenase (3-oxotetradecanoyl-CoA) (HACD6), EC 1.1.1.35
   3-Oxotetradecanoyl-CoA + H+ + NADH ⇌ (S)-3-Hydroxytetradecanoyl-CoA + NAD+  (cytosol)
   Genes: WP_006724563.1

35. 3-hydroxyacyl-CoA dehydrogenase (3-oxotetradecanoyl-CoA) (HACD6i), EC 1.1.1.35
   (S)-3-Hydroxytetradecanoyl-CoA + NAD+ → 3-Oxotetradecanoyl-CoA + H+ + NADH  (cytosol)
   Genes: WP_006724009.1 or WP_006724922.1

36. Acetyl-CoA C-acyltransferase (tetradecanoyl-CoA) (r) (ACACT7r), EC 2.3.1.9
   Acetyl-CoA + Tetradecanoyl-CoA (n-C14:0CoA) ⇌ 3-Oxohexadecanoyl-CoA + CoA  (cytosol)
   Genes: WP_006727928.1

37. 3-hydroxyacyl-CoA dehydrogenase (3-oxohexadecanoyl-CoA) (HACD7), EC 1.1.1.35
   3-Oxohexadecanoyl-CoA + H+ + NADH ⇌ (S)-3-Hydroxyhexadecanoyl-CoA + NAD+  (cytosol)
   Genes: WP_006724563.1

38. 3-hydroxyacyl-CoA dehydrogenase (3-oxohexadecanoyl-CoA) (HACD7i), EC 1.1.1.35
   (S)-3-Hydroxyhexadecanoyl-CoA + NAD+ → 3-Oxohexadecanoyl-CoA + H+ + NADH  (cytosol)
   Genes: WP_006724009.1 or WP_006724922.1

39. Acetyl-CoA acyltransferase (hexadecanoyl-CoA), (r) (ACACT8r)
   3-Oxooctadecanoyl-CoA + CoA ⇌ Acetyl-CoA + Palmitoyl-CoA (n-C16:0CoA)  (cytosol)
   Genes: WP_006727928.1

40. Acetyl-CoA carboxylase (ACCOAC), EC 6.4.1.2
   Acetyl-CoA + ATP + Bicarbonate → ADP + H+ + Malonyl-CoA + Phosphate  (cytosol)
   Genes: WP_006724195.1 and WP_006724523.1 and WP_006727645.1 and WP_006727646.1

41. Malonyl-CoA-ACP transacylase (MCOATA), EC 2.3.1.86
   Acyl carrier protein + Malonyl-CoA ⇌ CoA + Malonyl-[acyl-carrier protein]  (cytosol)
   Genes: WP_006727436.1 or (WP_006727436.1 and WP_006727438.1)

42. Fatty acid biosynthesis (n-C14:0) (C140SN)
   Acetoacetyl-ACP + 17 H+ + 5 Malonyl-[acyl-carrier protein] + 12 NADPH → 5 Acyl carrier protein + 5 CO2 + 6 H2O + Myristoyl-ACP (n-C14:0ACP) + 12 NADP+  (cytosol)
   Genes: WP_006726180.1 and WP_006726747.1 and WP_006727342.1 and WP_006728455.1

43. Acetyl-CoA ACP transacylase (ACOATA), EC 2.3.1.86
   Acyl carrier protein + Acetyl-CoA ⇌ Acetyl-ACP + CoA  (cytosol)
   Genes: WP_006725265.1 or WP_006727439.1 or WP_006727521.1 or (WP_006727438.1 and WP_006727521.1)

44. Beta-ketoacyl-ACP synthase (KAS14), EC 2.3.1.86
   Acetyl-ACP + H+ + Malonyl-[acyl-carrier protein] → Acyl carrier protein + Acetoacetyl-ACP + CO2  (cytosol)
   Genes: WP_006725265.1 or WP_006726180.1 or WP_006727439.1 or WP_006727521.1

45. Fatty acid biosynthesis (n-C16:0) (C160SN)
   Acetoacetyl-ACP + 20 H+ + 6 Malonyl-[acyl-carrier protein] + 14 NADPH → 6 Acyl carrier protein + 6 CO2 + 7 H2O + 14 NADP+ + Palmitoyl-ACP (n-C16:0ACP)  (cytosol)
   Genes: WP_006726180.1 and WP_006726747.1 and WP_006727342.1 and WP_006728455.1

46. Fatty acid biosynthesis (n-C18:1) (C181SN)
   Acetoacetyl-ACP + 22 H+ + 7 Malonyl-[acyl-carrier protein] + 15 NADPH → 7 Acyl carrier protein + 7 CO2 + 8 H2O + 15 NADP+ + Cis-octadec-11-enoyl-[acyl-carrier protein] (n-C18:1)  (cytosol)
   Genes: WP_006726180.1 and WP_006726747.1 and WP_006727342.1 and WP_006728455.1

47. Beta-ketoacyl-ACP synthase (2) (KAS15), EC 2.3.1.180
   Acetyl-CoA + H+ + Malonyl-[acyl-carrier protein] → Acetoacetyl-ACP + CO2 + CoA  (cytosol)
   Genes: WP_006727439.1 or WP_006727521.1

48. 3-hydroxy-myristoyl-ACP synthesis (KAS16)
   Dodecanoyl-ACP (n-C12:0ACP) + 2 H+ + Malonyl-[acyl-carrier protein] + NADPH → (R)-3-Hydroxytetradecanoyl-[acyl-carrier protein] + Acyl carrier protein + CO2 + NADP+  (cytosol)
   Genes: (WP_006725265.1 and WP_006727437.1) or (WP_006727437.1 and WP_006727439.1)

49. Malonyl-ACP decarboxylase (MACPD), EC 4.1.1.87
   H+ + Malonyl-[acyl-carrier protein] → Acetyl-ACP + CO2  (cytosol)
   Genes: WP_006725265.1 or WP_006726179.1 or WP_006727439.1 or WP_006727521.1

50. Acetyl-CoA C-acyltransferase (decanoyl-CoA) (r) (ACACT5r), EC 2.3.1.9
   3-Oxododecanoyl-CoA + CoA → Acetyl-CoA + Decanoyl-CoA (n-C10:0CoA)  (cytosol)
   Genes: WP_006727928.1

51. CDP-Diacylglycerol pyrophostatase (Ecoli) (CDAPPA_EC)
   H2O + 0.02 CDPdiacylglycerol (E coli) → CMP + 2 H+ + 0.02 Phosphatidate (E.coli)  (cytosol)

52. CDP-Diacylglycerol synthetase (Ecoli) (DASYN_EC)
   CTP + H+ + 0.02 Phosphatidate (E.coli) ⇌ Diphosphate + 0.02 CDPdiacylglycerol (E coli)  (cytosol)
   Genes: WP_006728459.1

53. 3-hydroxyacyl-CoA dehydrogenase (3-oxododecanoyl-CoA) (HACD5), EC 1.1.1.35
   3-Oxododecanoyl-CoA + H+ + NADH ⇌ (S)-3-Hydroxydodecanoyl-CoA + NAD+  (cytosol)
   Genes: WP_006724563.1

54. 3-hydroxyacyl-CoA dehydrogenase (3-oxododecanoyl-CoA) (HACD5i), EC 1.1.1.35
   (S)-3-Hydroxydodecanoyl-CoA + NAD+ → 3-Oxododecanoyl-CoA + H+ + NADH  (cytosol)
   Genes: WP_006724009.1 or WP_006724922.1

55. 3-hydroxyacyl-CoA dehydrogenase (3-oxooctadecanoyl-CoA), peroxisomal (HACD8), EC 1.1.1.35
   3-Oxooctadecanoyl-CoA + H+ + NADH ⇌ (S)-3-Hydroxyoctadecanoyl-CoA + NAD+  (cytosol)
   Genes: WP_006724563.1

56. 3-hydroxyacyl-CoA dehydrogenase (3-oxooctadecanoyl-CoA) (HACD8i), EC 1.1.1.35
   (S)-3-Hydroxyoctadecanoyl-CoA + NAD+ → 3-Oxooctadecanoyl-CoA + H+ + NADH  (cytosol)
   Genes: WP_006724009.1